One subsystem of EMBL GEMs Desulfovibrio hydrothermalis AM13 DSM 14728, a genome-scale metabolic model of Desulfovibrio hydrothermalis AM13 DSM 14728: 42 reactions and 60 genes.
The model file names no subsystems; reactions are grouped by the subsystem or pathway that their identifiers have in BiGG, VMH, KEGG or MetaCyc, so a group may be only a fragment of its pathway.

1. 2 Phosphoglycolate transport inout via proton symport
   H+ [extracellular space] + 2-Phosphoglycolate [extracellular space] <-> 2-Phosphoglycolate [cytosol] + H+ [cytosol]

2. 3  AMP transport inout via proton symport
   3'-AMP [extracellular space] + H+ [extracellular space] <-> H+ [cytosol] + 3'-AMP [cytosol]

3. N-Acetyl-D-glucosamine transport via PEP:Pyr PTS
   Phosphoenolpyruvate [cytosol] + N-Acetyl-D-glucosamine [extracellular space] -> N-Acetyl-D-glucosamine 6-phosphate [cytosol] + Pyruvate [cytosol]
   Genes: WP_015336007.1 and WP_015336008.1 and WP_015336009.1

4. Agmatine/putrescine antiporter (periplasm)
   Putrescine [cytosol] + Agmatine [periplasm] <-> Agmatine [cytosol] + Putrescine [periplasm]

5. L-alanine transport via ABC system
   ATP [cytosol] + H2O [cytosol] + L-Alanine [extracellular space] -> ADP [cytosol] + L-Alanine [cytosol] + H+ [cytosol] + Phosphate [cytosol]
   Genes: WP_015335429.1 and WP_015338014.1 and WP_015338015.1 and WP_015338016.1 and WP_027177270.1

6. Cadmium transport out via ABC system, EC 3.6.3.46
   ATP [cytosol] + Cadmium [cytosol] + H2O [cytosol] -> ADP [cytosol] + H+ [cytosol] + Phosphate [cytosol] + Cadmium [extracellular space]
   Genes: WP_015335514.1

7. Citrate transport in via Ni complex
   Citrate [extracellular space] + H+ [extracellular space] + Nickel [extracellular space] -> Citrate [cytosol] + H+ [cytosol] + Nickel [cytosol]

8. Copper export via ATPase, EC 3.6.3.4
   ATP [cytosol] + Cu2+ [cytosol] + H2O [cytosol] -> ADP [cytosol] + H+ [cytosol] + Phosphate [cytosol] + Cu2+ [extracellular space]
   Genes: WP_015335171.1

9. Iron (II) transport via ABC system
   ATP [cytosol] + H2O [cytosol] + Fe2+ [extracellular space] -> ADP [cytosol] + Fe2+ [cytosol] + H+ [cytosol] + Phosphate [cytosol]
   Genes: WP_015336785.1 or WP_015337641.1 or (WP_015336785.1 and WP_081588398.1)

10. Iron  III  dicitrate transport via ABC system
   ATP [cytosol] + H2O [cytosol] + 2 Citrate [extracellular space] + Fe3+ [extracellular space] -> ADP [cytosol] + 2 Citrate [cytosol] + Fe3+ [cytosol] + H+ [cytosol] + Phosphate [cytosol]
   Genes: WP_015335542.1 and WP_015335543.1 and WP_015335544.1

11. D-fructose transport via PEP:Pyr PTS
   Phosphoenolpyruvate [cytosol] + D-Fructose [extracellular space] -> D-Fructose 1-phosphate [cytosol] + Pyruvate [cytosol]
   Genes: WP_015336851.1

12. D-fructose transport in via proton symport (periplasm)
   D-Fructose [periplasm] + H+ [periplasm] -> D-Fructose [cytosol] + H+ [cytosol]
   Genes: WP_015336470.1

13. Fumarate reversible transport via symport
   Fumarate [extracellular space] + H+ [extracellular space] <-> Fumarate [cytosol] + H+ [cytosol]
   Genes: WP_015335073.1

14. L-glutamine transport via ABC system, EC 3.6.3.21
   ATP [cytosol] + H2O [cytosol] + L-Glutamine [extracellular space] -> ADP [cytosol] + L-Glutamine [cytosol] + H+ [cytosol] + Phosphate [cytosol]
   Genes: (WP_015336821.1 and WP_015336822.1 and WP_027177392.1) or (WP_015334673.1 and WP_015334674.1 and WP_015334675.1 and WP_015335281.1)

15. L-glutamate transport via ABC system, EC 3.6.3.21
   ATP [cytosol] + H2O [cytosol] + L-Glutamate [extracellular space] -> ADP [cytosol] + L-Glutamate [cytosol] + H+ [cytosol] + Phosphate [cytosol]
   Genes: WP_015336938.1 and WP_027177392.1

16. Glycine betaine transport via ABC system
   ATP [cytosol] + H2O [cytosol] + Glycine betaine [extracellular space] -> ADP [cytosol] + Glycine betaine [cytosol] + H+ [cytosol] + Phosphate [cytosol]
   Genes: WP_015335125.1 and WP_015335126.1 and WP_015335127.1

17. Glycine betaine transport via proton symport, reversible
   Glycine betaine [extracellular space] + H+ [extracellular space] <-> Glycine betaine [cytosol] + H+ [cytosol]

18. Glycerol transport via uniport (facilitated diffusion)
   Glycerol [extracellular space] -> Glycerol [cytosol]
   Genes: WP_015334981.1

19. Ydroxyphenylacetate transport in via proton symporter
   H+ [extracellular space] + 4-Hydroxyphenylacetate [extracellular space] <-> H+ [cytosol] + 4-Hydroxyphenylacetate [cytosol]

20. Indoleacetaldehyde transport  extracellular
   Indole 3 acetaldehyde [cytosol] <-> Indole 3 acetaldehyde [extracellular space]

21. L-isoleucine transport via ABC system
   ATP [cytosol] + H2O [cytosol] + L-Isoleucine [extracellular space] -> ADP [cytosol] + H+ [cytosol] + L-Isoleucine [cytosol] + Phosphate [cytosol]
   Genes: WP_015335429.1 and WP_015338014.1 and WP_015338015.1 and WP_015338016.1 and WP_027177270.1

22. Potassium transport via uniport (facilitated diffusion)
   Potassium [extracellular space] -> Potassium [cytosol]
   Genes: WP_015338076.1

23. L-leucine transport via ABC system
   ATP [cytosol] + H2O [cytosol] + L-Leucine [extracellular space] -> ADP [cytosol] + H+ [cytosol] + L-Leucine [cytosol] + Phosphate [cytosol]
   Genes: (WP_015334700.1 and WP_015334701.1 and WP_015334703.1 and WP_015335430.1 and WP_015337007.1) or (WP_015335429.1 and WP_015338014.1 and WP_015338015.1 and WP_015338016.1 and WP_027177270.1)

24. L lysine transport out via proton antiport reversible
   L-Lysine [cytosol] + H+ [extracellular space] -> H+ [cytosol] + L-Lysine [extracellular space]
   Genes: WP_015336552.1

25. Malate HNa lactate antiporter
   L-Lactate [cytosol] + Sodium [cytosol] + 2 H+ [extracellular space] + L-Malate [extracellular space] -> 2 H+ [cytosol] + L-Malate [cytosol] + L-Lactate [extracellular space] + Sodium [extracellular space]
   Genes: WP_015337708.1

26. L malate reversible transport via proton symport
   H+ [extracellular space] + L-Malate [extracellular space] <-> H+ [cytosol] + L-Malate [cytosol]
   Genes: WP_015335073.1

27. MALTHPabc
   ATP [cytosol] + H2O [cytosol] + Maltoheptaose [extracellular space] -> ADP [cytosol] + H+ [cytosol] + Maltoheptaose [cytosol] + Phosphate [cytosol]

28. Magnesium transport in/out via permease (no H+)
   Magnesium [extracellular space] -> Magnesium [cytosol]
   Genes: WP_015337149.1

29. Molybdate transport via ABC system, EC 3.6.3.29
   ATP [cytosol] + H2O [cytosol] + Molybdate [extracellular space] -> ADP [cytosol] + H+ [cytosol] + Molybdate [cytosol] + Phosphate [cytosol]
   Genes: WP_015335319.1 and WP_015335320.1 and WP_015335321.1

30. Octadecanoate transport via proton symport
   H+ [periplasm] + Octadecanoate (n-C18:0) [periplasm] -> H+ [cytosol] + Octadecanoate (n-C18:0) [cytosol]
   Genes: WP_015335381.1

31. Octadecenoate transport via proton symport
   H+ [periplasm] + Octadecenoate (n-C18:1) [periplasm] -> H+ [cytosol] + Octadecenoate (n-C18:1) [cytosol]
   Genes: WP_015335381.1

32. PACt2r
   H+ [extracellular space] + Phenylacetic acid [extracellular space] <-> H+ [cytosol] + Phenylacetic acid [cytosol]

33. Phosphate transport via ABC system, EC 3.6.3.27
   ATP [cytosol] + H2O [cytosol] + Phosphate [extracellular space] -> ADP [cytosol] + H+ [cytosol] + 2 Phosphate [cytosol]
   Genes: WP_015335301.1 or (WP_015335301.1 and WP_015335933.1 and WP_027177368.1 and WP_081588418.1)

34. Phosphate transport in/out via three Na+ symporter
   3 Sodium [extracellular space] + Phosphate [extracellular space] -> 3 Sodium [cytosol] + Phosphate [cytosol]
   Genes: WP_015334640.1

35. L-proline transport via ABC system
   ATP [cytosol] + H2O [cytosol] + L-Proline [extracellular space] -> ADP [cytosol] + H+ [cytosol] + Phosphate [cytosol] + L-Proline [cytosol]
   Genes: WP_015335125.1 and WP_015335126.1 and WP_015335127.1

36. Ferredoxin:NAD oxidoreductase ( 2 protons traslocation)
   3 H+ [cytosol] + Nicotinamide adenine dinucleotide [cytosol] + Ferredoxin (reduced form 4:2) [cytosol] -> Nicotinamide adenine dinucleotide - reduced [cytosol] + 2 H+ [extracellular space] + Ferredoxin (oxidized form 4:2) [cytosol]
   Genes: WP_015336247.1 and WP_015337327.1 and WP_015337328.1 and WP_015337329.1 and WP_015337330.1 and WP_027177292.1

37. Sulfate transport in via proton symport
   H+ [extracellular space] + Sulfate [extracellular space] -> H+ [cytosol] + Sulfate [cytosol]
   Genes: WP_015336016.1 or WP_015336652.1 or WP_015337914.1

38. Sulfur diffusion
   Sulfur [extracellular space] <-> Sulfur [cytosol]
   Genes: none (spontaneous)

39. L tyrosine reversible transport via proton symport
   H+ [extracellular space] + L-Tyrosine [extracellular space] <-> H+ [cytosol] + L-Tyrosine [cytosol]
   Genes: WP_015336423.1

40. Uracil transport in via proton symport
   H+ [extracellular space] + Uracil [extracellular space] -> H+ [cytosol] + Uracil [cytosol]
   Genes: WP_015336792.1

41. Urate permease
   H+ [extracellular space] + Urate [extracellular space] <-> H+ [cytosol] + Urate [cytosol]

42. L-valine transport via ABC system
   ATP [cytosol] + H2O [cytosol] + L-Valine [extracellular space] -> ADP [cytosol] + H+ [cytosol] + Phosphate [cytosol] + L-Valine [cytosol]
   Genes: WP_015335429.1 and WP_015338014.1 and WP_015338015.1 and WP_015338016.1 and WP_027177270.1

Genes: WP_015336007.1, WP_015336008.1, WP_015336009.1, WP_015335429.1, WP_015338014.1, WP_015338015.1, WP_015338016.1, WP_027177270.1, WP_015335514.1, WP_015335171.1, WP_015336785.1, WP_015337641.1, WP_081588398.1, WP_015335542.1, WP_015335543.1, WP_015335544.1, WP_015336851.1, WP_015336470.1, WP_015335073.1, WP_015336821.1, WP_015336822.1, WP_027177392.1, WP_015334673.1, WP_015334674.1, WP_015334675.1, WP_015335281.1, WP_015336938.1, WP_015335125.1, WP_015335126.1, WP_015335127.1, WP_015334981.1, WP_015338076.1, WP_015334700.1, WP_015334701.1, WP_015334703.1, WP_015335430.1, WP_015337007.1, WP_015336552.1, WP_015337708.1, WP_015337149.1, WP_015335319.1, WP_015335320.1, WP_015335321.1, WP_015335381.1, WP_015335301.1, WP_015335933.1, WP_027177368.1, WP_081588418.1, WP_015334640.1, WP_015336247.1, WP_015337327.1, WP_015337328.1, WP_015337329.1, WP_015337330.1, WP_027177292.1, WP_015336016.1, WP_015336652.1, WP_015337914.1, WP_015336423.1, WP_015336792.1

Subsystem: Transport